L-arginine biosynthesis in Corynebacterium flavescens

Class: Amino-acid biosynthesis. Proteins placed by automatic annotation (unreviewed entries).

Sub-pathway: N(2)-acetyl-L-ornithine from L-glutamate
Step 1 of 4: amino-acid N-acetyltransferase (EC 2.3.1.1); glutamate N-acetyltransferase (EC 2.3.1.35). Genes: argJ (CFLV_05855, A0A1L7CLR5)
  L-glutamate + acetyl-CoA = N-acetyl-L-glutamate + CoA + H(+) [RHEA:24292]
  N(2)-acetyl-L-ornithine + L-glutamate = N-acetyl-L-glutamate + L-ornithine [RHEA:15349]
Step 2 of 4: acetylglutamate kinase (EC 2.7.2.8). Genes: argB (CFLV_05860, A0A1L7CLP7)
  N-acetyl-L-glutamate + ATP = N-acetyl-L-glutamyl 5-phosphate + ADP [RHEA:14629]
Step 3 of 4: N-acetyl-gamma-glutamyl-phosphate reductase (EC 1.2.1.38). Genes: argC (CFLV_05850, A0A1L7CLM8)
  N-acetyl-L-glutamate 5-semialdehyde + phosphate + NADP(+) = N-acetyl-L-glutamyl 5-phosphate + NADPH + H(+) [RHEA:21588]
Step 4 of 4: acetylornithine transaminase (EC 2.6.1.11). Genes: argD (CFLV_05865, A0A1L7CLU3)
  N(2)-acetyl-L-ornithine + 2-oxoglutarate = N-acetyl-L-glutamate 5-semialdehyde + L-glutamate [RHEA:18049]

Sub-pathway: carbamoyl phosphate from bicarbonate
Step 1 of 1: carbamoyl-phosphate synthase (glutamine-hydrolyzing) (EC 6.3.5.5). Genes: carA (CFLV_06760, A0A1L7CM59)
  hydrogencarbonate + L-glutamine + 2 ATP + H2O = carbamoyl phosphate + L-glutamate + 2 ADP + phosphate + 2 H(+) [RHEA:18633]
  L-glutamine + H2O = L-glutamate + NH4(+) [RHEA:15889]
Step 1 of 1: carbamoyl-phosphate synthase (glutamine-hydrolyzing) (EC 6.3.5.5); carbamoyl-phosphate synthase (ammonia) (EC 6.3.4.16). Genes: carB (CFLV_06755, A0A1L7CM46)
  hydrogencarbonate + L-glutamine + 2 ATP + H2O = carbamoyl phosphate + L-glutamate + 2 ADP + phosphate + 2 H(+) [RHEA:18633]
  hydrogencarbonate + NH4(+) + 2 ATP = carbamoyl phosphate + 2 ADP + phosphate + 2 H(+) [RHEA:18029]

Sub-pathway: L-arginine from L-ornithine and carbamoyl phosphate
Step 2 of 3: argininosuccinate synthase (EC 6.3.4.5). Genes: argG (CFLV_05880, A0A1L7CLR6)
  L-citrulline + L-aspartate + ATP = 2-(N(omega)-L-arginino)succinate + AMP + diphosphate + H(+) [RHEA:10932]
Step 3 of 3: argininosuccinate lyase (EC 4.3.2.1). Genes: argH (CFLV_05885, A0A1L7CLQ6)
  2-(N(omega)-L-arginino)succinate = fumarate + L-arginine [RHEA:24020]

Not placed at a step:
Other members. Genes: argR (CFLV_05875, A0A1L7CLN9)
